Organism: Thermodesulfobacterium geofontis OPF15. Proteins placed by automatic annotation (unreviewed entries).

Member: glycerol-3-phosphate dehydrogenase [NAD(P)(+)] (EC 1.1.1.94); glycerol-3-phosphate dehydrogenase (NAD(+)) (EC 1.1.1.8). Genes: gpsA (TOPB45_0602, F8C4N7)
  sn-glycerol 3-phosphate + NAD(+) = dihydroxyacetone phosphate + NADH + H(+) [RHEA:11092]
  sn-glycerol 3-phosphate + NADP(+) = dihydroxyacetone phosphate + NADPH + H(+) [RHEA:11096]

Pathway: glycerophospholipid metabolism (membrane lipid metabolism) in Thermodesulfobacterium geofontis OPF15.
